Chondroitin sulfate biosynthesis in Acromyrmex insinuator

Class: Glycan metabolism. Proteins placed by automatic annotation (unreviewed entries).

Member: protein xylosyltransferase (EC 2.4.2.26). Genes: Oxt (G6Z75_0005740, A0A836EJI1)
  L-seryl-[protein] + UDP-alpha-D-xylose = 3-O-(beta-D-xylosyl)-L-seryl-[protein] + UDP + H(+) [RHEA:50192]
